# Pyrimidine metabolism - Paucibacter sp. KCTC 42545
KEGG pathway pkt00240
Organism: Paucibacter sp. KCTC 42545 (Prokaryotes > Bacteria > Betaproteobacteria > Roseateles)
Projected from a reference pathway through KEGG orthologs, so not all of it need apply to this organism.
Class: Metabolism > Nucleotide metabolism

## Pyrimidine deoxyribonucleotide biosynthesis, UDP => dTTP (module M00938, complete in this genome)
1) UDP => dUDP. dUDP + Thioredoxin disulfide + H2O <=> Thioredoxin + UDP (R02018, EC 1.17.4.1). Catalysed by ribonucleoside-diphosphate reductase alpha chain: AT984_15545, AT984_14335; ribonucleoside-diphosphate reductase beta chain: AT984_14330.
2) dUDP <=> dUTP. ATP + dUDP <=> ADP + dUTP (R02331, EC 2.7.4.6). Catalysed by nucleoside-diphosphate kinase: AT984_12595.
3) dUTP => dUMP. dUTP + H2O <=> dUMP + Diphosphate (R02100, EC 3.6.1.23). Catalysed by dUTP diphosphatase: AT984_10035.
4) dUMP => dTMP. dUMP + 5,10-Methylenetetrahydrofolate <=> Dihydrofolate + dTMP (R02101, EC 2.1.1.45). Catalysed by thymidylate synthase: AT984_08550.
5) dTMP => dTDP. ATP + dTMP <=> ADP + dTDP (R02094, EC 2.7.4.9). Catalysed by dTMP kinase: AT984_08385.
6) dTDP <=> dTTP. ATP + dTDP <=> ADP + dTTP (R02093, EC 2.7.4.6). Catalysed by nucleoside-diphosphate kinase: AT984_12595.

## Pyrimidine ribonucleotide biosynthesis, UMP => UDP/UTP,CDP/CTP (module M00052, complete in this genome)
1) UMP <=> UDP. ATP + UMP <=> ADP + UDP (R00158, EC 2.7.4.22). Catalysed by uridylate kinase: AT984_12480.
2) UDP <=> UTP. ATP + UDP <=> ADP + UTP (R00156, EC 2.7.4.6). Catalysed by nucleoside-diphosphate kinase: AT984_12595.
3) UTP => CTP. ATP + UTP + Ammonia <=> ADP + Orthophosphate + CTP (R00571, EC 6.3.4.2). Catalysed by CTP synthase: pyrG (AT984_07435). Alternatively: ATP + UTP + L-Glutamine + H2O <=> ADP + Orthophosphate + CTP + L-Glutamate (R00573, EC 6.3.4.2). Catalysed by CTP synthase: pyrG.
4) CTP <=> CDP. ATP + CDP <=> ADP + CTP (R00570, EC 2.7.4.6). Catalysed by nucleoside-diphosphate kinase: AT984_12595.

## Deoxyribonucleotide biosynthesis, ADP/GDP/CDP/UDP => dATP/dGTP/dCTP/dUTP (module M00053, complete in this genome)
1) ADP => dADP. dADP + Thioredoxin disulfide + H2O <=> Thioredoxin + ADP (R02017, EC 1.17.4.1). Catalysed by ribonucleoside-diphosphate reductase alpha chain: AT984_15545, AT984_14335; ribonucleoside-diphosphate reductase beta chain: AT984_14330.
2) dADP => dATP. ATP + dADP <=> ADP + dATP (R01137, EC 2.7.4.6). Catalysed by nucleoside-diphosphate kinase: AT984_12595.
3) New starting compound: GDP => dGDP. dGDP + Thioredoxin disulfide + H2O <=> GDP + Thioredoxin (R02019, EC 1.17.4.1). Catalysed by ribonucleoside-diphosphate reductase alpha chain: AT984_15545, AT984_14335; ribonucleoside-diphosphate reductase beta chain: AT984_14330.
4) dGDP => dGTP. ATP + dGDP <=> ADP + dGTP (R01857, EC 2.7.4.6). Catalysed by nucleoside-diphosphate kinase: AT984_12595.
5) New starting compound: CDP => dCDP. dCDP + Thioredoxin disulfide + H2O <=> Thioredoxin + CDP (R02024, EC 1.17.4.1). Catalysed by ribonucleoside-diphosphate reductase alpha chain: AT984_15545, AT984_14335; ribonucleoside-diphosphate reductase beta chain: AT984_14330.
6) dCDP <=> dCTP. ATP + dCDP <=> ADP + dCTP (R02326, EC 2.7.4.6). Catalysed by nucleoside-diphosphate kinase: AT984_12595.
7) New starting compound: UDP => dUDP. Reaction R02018 (AT984_15545, AT984_14335, AT984_14330), as in step 1 of module M00938.
8) dUDP <=> dUTP. Reaction R02331 (AT984_12595), as in step 2 of module M00938.

## De novo pyrimidine biosynthesis, glutamine (+ PRPP) => UMP (module M00051, partly present)
1) L-Glutamine => Carbamoyl phosphate. 2 ATP + L-Glutamine + HCO3- + H2O <=> 2 ADP + Orthophosphate + L-Glutamate + Carbamoyl phosphate (R00575, EC 6.3.5.5). Catalysed by carbamoyl-phosphate synthase large subunit: carB (AT984_06675); carbamoyl-phosphate synthase small subunit: AT984_06670.
2) Carbamoyl phosphate => N-Carbamoyl-L-aspartate. Carbamoyl phosphate + L-Aspartate <=> Orthophosphate + N-Carbamoyl-L-aspartate (R01397, EC 2.1.3.2). Catalysed by aspartate carbamoyltransferase catalytic subunit: pyrB (AT984_01850).
3) N-Carbamoyl-L-aspartate <=> (S)-Dihydroorotate. (S)-Dihydroorotate + H2O <=> N-Carbamoyl-L-aspartate (R01993, EC 3.5.2.3). Catalysed by dihydroorotase: AT984_01855, AT984_14625.
4) (S)-Dihydroorotate <=> Orotate. (S)-Dihydroorotate + Quinone <=> Orotate + Hydroquinone (R01868, EC 1.3.5.2). Catalysed by dihydroorotate dehydrogenase: AT984_09925.
5) Orotate + 5-Phospho-alpha-D-ribose 1-diphosphate <=> Orotidine 5'-phosphate. Orotidine 5'-phosphate + Diphosphate <=> Orotate + 5-Phospho-alpha-D-ribose 1-diphosphate (R01870, EC 2.4.2.10). Catalysed by orotate phosphoribosyltransferase: AT984_17515.
6) Orotidine 5'-phosphate => UMP. Orotidine 5'-phosphate <=> UMP + CO2 (R00965, EC 4.1.1.23). Catalysed by orotidine-5'-phosphate decarboxylase: AT984_16905.

## Further reactions
* 3-Ureidopropionate => beta-Alanine. 3-Ureidopropionate + H2O <=> beta-Alanine + CO2 + Ammonia (R00905, EC 3.5.1.6). Catalysed by beta-ureidopropionase / N-carbamoyl-L-amino-acid hydrolase: AT984_00855.
* (R)-3-Ureidoisobutyrate => (R)-3-Amino-2-methylpropanoate. (R)-3-Ureidoisobutyrate + H2O <=> (R)-3-Amino-2-methylpropanoate + CO2 + Ammonia (R04666, EC 3.5.1.6). Catalysed by beta-ureidopropionase / N-carbamoyl-L-amino-acid hydrolase: AT984_00855.
* 3-Oxopropanoate => 3-Hydroxypropanoate. 3-Hydroxypropanoate + NADP+ <=> 3-Oxopropanoate + NADPH + H+ (R09289, EC 1.1.1.-). Catalysed by 3-hydroxypropanoate dehydrogenase: AT984_18820.
* Uracil => UMP. UMP + Diphosphate <=> Uracil + 5-Phospho-alpha-D-ribose 1-diphosphate (R00966, EC 2.4.2.9). Catalysed by uracil phosphoribosyltransferase: upp (AT984_09335); pyrimidine operon attenuation protein / uracil phosphoribosyltransferase: AT984_01845.
* UMP => Uridine. UMP + H2O <=> Uridine + Orthophosphate (R00963, EC 3.1.3.5). Catalysed by 5'-nucleotidase: AT984_12965, AT984_13905, AT984_15115; 5'/3'-nucleotidase: AT984_06635.
* Uridine => UMP. ATP + Uridine <=> ADP + UMP (R00964, EC 2.7.1.48). Catalysed by uridine kinase: AT984_01020.
* Uracil <=> Pseudouridine 5'-phosphate. Uracil + D-Ribose 5-phosphate <=> Pseudouridine 5'-phosphate + H2O (R01055, EC 4.2.1.70). Catalysed by pseudouridylate synthase: AT984_21535.
* Uridine => UMP. UTP + Uridine <=> UDP + UMP (R00967). Catalysed by uridine kinase: AT984_01020.
* Uridine => UMP. GTP + Uridine <=> GDP + UMP (R00968, EC 2.7.1.48). Catalysed by uridine kinase: AT984_01020.
* Uridine => UMP. ITP + Uridine <=> IDP + UMP (R00970). Catalysed by uridine kinase: AT984_01020.
* Uridine => UMP. dGTP + Uridine <=> dGDP + UMP (R01880). Catalysed by uridine kinase: AT984_01020.
* Uridine => UMP. dTTP + Uridine <=> dTDP + UMP (R02097). Catalysed by uridine kinase: AT984_01020.
* Uridine => UMP. dCTP + Uridine <=> dCDP + UMP (R02327). Catalysed by uridine kinase: AT984_01020.
* Uridine => UMP. dUTP + Uridine <=> dUDP + UMP (R02332). Catalysed by uridine kinase: AT984_01020.
* dUMP => dUDP. ATP + dUMP <=> ADP + dUDP (R02098, EC 2.7.4.9). Catalysed by dTMP kinase: AT984_08385.
* dUMP => Deoxyuridine. dUMP + H2O <=> Deoxyuridine + Orthophosphate (R02102, EC 3.1.3.5). Catalysed by 5'-nucleotidase: AT984_12965, AT984_13905, AT984_15115; 5'/3'-nucleotidase: AT984_06635.
* Deoxyuridine => dUMP. ATP + Deoxyuridine <=> ADP + dUMP (R02099, EC 2.7.1.21). Catalysed by thymidine kinase: AT984_00115.
* dTMP => Thymidine. dTMP + H2O <=> Thymidine + Orthophosphate (R01569, EC 3.1.3.5). Catalysed by 5'-nucleotidase: AT984_12965, AT984_13905, AT984_15115; 5'/3'-nucleotidase: AT984_06635.
* Thymidine => dTMP. ATP + Thymidine <=> ADP + dTMP (R01567, EC 2.7.1.21). Catalysed by thymidine kinase: AT984_00115.
* dTTP => dTMP. dTTP + H2O <=> dTMP + Diphosphate (R11323, EC 3.6.1.-). Catalysed by nucleoside triphosphate pyrophosphatase: AT984_04960.
* UTP => UMP. UTP + H2O <=> UMP + Diphosphate (R00662, EC 3.6.1.-). Catalysed by nucleoside triphosphate pyrophosphatase: AT984_04960; UTP pyrophosphatase: AT984_04865.
* CTP => CMP. CTP + H2O <=> CMP + Diphosphate (R00515, EC 3.6.1.-). Catalysed by nucleoside triphosphate pyrophosphatase: AT984_04960.
* Cytidine => CMP. ATP + Cytidine <=> ADP + CMP (R00513, EC 2.7.1.48). Catalysed by uridine kinase: AT984_01020.
* CMP => Cytidine. CMP + H2O <=> Cytidine + Orthophosphate (R00511, EC 3.1.3.5). Catalysed by 5'-nucleotidase: AT984_12965, AT984_13905, AT984_15115; 5'/3'-nucleotidase: AT984_06635.
* Cytidine => CMP. UTP + Cytidine <=> UDP + CMP (R00516). Catalysed by uridine kinase: AT984_01020.
* dCMP => Deoxycytidine. dCMP + H2O <=> Deoxycytidine + Orthophosphate (R01664, EC 3.1.3.5). Catalysed by 5'-nucleotidase: AT984_12965, AT984_13905, AT984_15115; 5'/3'-nucleotidase: AT984_06635.
* 2'-Deoxy-5-hydroxymethylcytidine-5'-diphosphate => 2'-Deoxy-5-hydroxymethylcytidine-5'-triphosphate. 2'-Deoxy-5-hydroxymethylcytidine-5'-diphosphate + ATP <=> 2'-Deoxy-5-hydroxymethylcytidine-5'-triphosphate + ADP (R00139, EC 2.7.4.6). Catalysed by nucleoside-diphosphate kinase: AT984_12595.
* Deoxycytidine => Deoxyuridine. Deoxycytidine + H2O <=> Deoxyuridine + Ammonia (R02485, EC 3.5.4.5). Catalysed by cytidine deaminase: AT984_10065.
* dCTP => dUTP. dCTP + H2O <=> dUTP + Ammonia (R02325, EC 3.5.4.13). Catalysed by dCTP deaminase: dcd (AT984_05065).
* Cytidine => CMP. GTP + Cytidine <=> GDP + CMP (R00517, EC 2.7.1.48). Catalysed by uridine kinase: AT984_01020.
* Cytidine => CMP. dATP + Cytidine <=> dADP + CMP (R01548). Catalysed by uridine kinase: AT984_01020.
* Cytidine => Uridine. Cytidine + H2O <=> Uridine + Ammonia (R01878, EC 3.5.4.5). Catalysed by cytidine deaminase: AT984_10065.
* Cytidine => CMP. dGTP + Cytidine <=> dGDP + CMP (R02091). Catalysed by uridine kinase: AT984_01020.
* Cytidine => CMP. dCTP + Cytidine <=> dCDP + CMP (R02371). Catalysed by uridine kinase: AT984_01020.
* Cytidine => CMP. dUTP + Cytidine <=> dUDP + CMP (R02372). Catalysed by uridine kinase: AT984_01020.
* 3'-UMP => Uridine. 3'-UMP + H2O <=> Uridine + Orthophosphate (R01877, EC 3.1.3.6). Catalysed by 5'/3'-nucleotidase: AT984_06635.
* 3'-CMP => Cytidine. 3'-CMP + H2O <=> Cytidine + Orthophosphate (R02370, EC 3.1.3.6). Catalysed by 5'/3'-nucleotidase: AT984_06635.

## Compounds on the reference map, across all species
UDP; DNA; RNA; CMP; CTP; L-Glutamine; UTP; Urea; beta-Alanine; UMP; Uracil; CDP; 5-Phospho-alpha-D-ribose 1-diphosphate; Carbamoyl phosphate; Thymine; Thymidine; 3-Oxopropanoate; dCMP; Orotate; Uridine; (S)-Dihydroorotate; dTDP; dTMP; dUMP; Cytosine; Malonate; 5,6-Dihydrouracil; N-Carbamoyl-L-aspartate; dCTP; dTTP; dUTP; Cytidine; Deoxyuridine; 2-Deoxy-D-ribose 1-phosphate; dCDP; Barbiturate; Deoxycytidine; 3',5'-Cyclic CMP; 3-Hydroxypropanoate; Orotidine 5'-phosphate; Pseudouridine 5'-phosphate; (R)-3-Amino-2-methylpropanoate; dUDP; 3'-UMP; Carbamate; Pseudouridine; Methylmalonate; 2',3'-Cyclic CMP; 2',3'-Cyclic UMP; 5-Methylcytosine; 3-Ureidopropionate; 5-Hydroxymethyldeoxycytidylate; 5-Methylbarbiturate; 3'-CMP; P1,P4-Bis(5'-uridyl) tetraphosphate; 2'-Deoxy-5-hydroxymethylcytidine-5'-diphosphate; 2'-Deoxy-5-hydroxymethylcytidine-5'-triphosphate; 3-Oxo-3-ureidopropanoate; (Z)-3-Ureidoacrylate peracid; (Z)-3-Peroxyaminoacrylate; Aminoacrylate; Ureidoacrylate; 3-Oxo-3-ureidoisobutyrate; (R)-5,6-Dihydrothymine; (R)-3-Ureidoisobutyrate; 3',5'-Cyclic UMP

## Modules complete in this genome
* Pyrimidine ribonucleotide biosynthesis, UMP => UDP/UTP,CDP/CTP (M00052)
* Deoxyribonucleotide biosynthesis, ADP/GDP/CDP/UDP => dATP/dGTP/dCTP/dUTP (M00053)
* Pyrimidine deoxyribonucleotide biosynthesis, UDP => dTTP (M00938)

## Related pathways
* Pentose phosphate pathway; Arginine biosynthesis; Alanine, aspartate and glutamate metabolism; Valine, leucine and isoleucine degradation; beta-Alanine metabolism
